Organism: Fragaria vesca
Source: MapMan bin assignment (PLAZA 5.0)

Genes assigned to this bin (11):
FvH4_3g27860, FvH4_4g03050, FvH4_5g00910, FvH4_5g21980, FvH4_5g26230, FvH4_5g35490, FvH4_6g02320, FvH4_6g38311, FvH4_7g08070, FvH4_7g12040, FvH4_7g22970

MapMan bin: RNA biosynthesis > transcriptional regulation > AHL transcription factor superfamily > clade-A transcription factor (AHL)
Identifier: 15.5.8.1
Parent bin: RNA biosynthesis > transcriptional regulation > AHL transcription factor superfamily
